L-serine biosynthesis in Pseudomonas segetis

Class: Amino-acid biosynthesis. Proteins placed by automatic annotation (unreviewed entries).

Sub-pathway: L-serine from 3-phospho-D-glycerate
Step 1 of 3: phosphoglycerate dehydrogenase (EC 1.1.1.95); 2-oxoglutarate reductase (EC 1.1.1.399). Genes: SAMN05216255_3904 (A0A239IIK8)
  (2R)-3-phosphoglycerate + NAD(+) = 3-phosphooxypyruvate + NADH + H(+) [RHEA:12641]
  (R)-2-hydroxyglutarate + NAD(+) = 2-oxoglutarate + NADH + H(+) [RHEA:49612]
Step 2 of 3: phosphoserine transaminase (EC 2.6.1.52). Genes: serC (SAMN05216255_0898, A0A239A438)
  O-phospho-L-serine + 2-oxoglutarate = 3-phosphooxypyruvate + L-glutamate [RHEA:14329]
  4-(phosphooxy)-L-threonine + 2-oxoglutarate = (R)-3-hydroxy-2-oxo-4-phosphooxybutanoate + L-glutamate [RHEA:16573]
Step 3 of 3: phosphoserine phosphatase (EC 3.1.3.3). Genes: SAMN05216255_2297 (A0A239DKI7)
  O-phospho-L-serine + H2O = L-serine + phosphate [RHEA:21208]
  O-phospho-D-serine + H2O = D-serine + phosphate [RHEA:24873]
